Protein biosynthesis > ribosome biogenesis > small ribosomal subunit (SSU) > SSU processome > pre-40S ribosomal subunit nuclear assembly > UtpA module > assembly factor (UTP4/PCN)
Durio zibethinus, MapMan bin assignment (PLAZA 5.0)

Identifier: 17.1.3.2.1.2.1
Parent bin: Protein biosynthesis > ribosome biogenesis > small ribosomal subunit (SSU) > SSU processome > pre-40S ribosomal subunit nuclear assembly > UtpA module

Genes assigned to this bin (2):
- Duzib151G0173
- Duzib268G0583
